Nitrate reduction (denitrification) in Neisseria musculi

Class: Nitrogen metabolism. Proteins placed by automatic annotation (unreviewed entries).

Sub-pathway: dinitrogen from nitrate
Step 4 of 4: nitrous-oxide reductase (EC 1.7.2.4). Genes: nosZ (H7A79_0081, A0A7H1MCX6)
  N2 + 2 Fe(III)-[cytochrome c] + H2O = nitrous oxide + 2 Fe(II)-[cytochrome c] + 2 H(+) [RHEA:43108]
